Clusters of the STRING functional association network
Organism: Streptoalloteichus hindustanus

Mixed, incl. Acid phosphatase, class B-like, and Domain of unknown function DUF402: SHE72093.1 (Hypothetical protein); SHF41511.1 (Chitosanase of glycosyl hydrolase group 75); SHF45739.1 (Predicted DNA-binding protein, MmcQ/YjbR family); SHF45766.1 (Predicted RNA-binding protein, associated with RNAse of E/G family); SHF45800.1 (Protein of unknown function); SHF45857.1 (Basic amino acid/polyamine antiporter, APA family); SHF84858.1 (Erythromycin esterase); SHF84885.1 (NAD(P)H-dependent FMN reductase); SHF84913.1 (Transcriptional regulator, MerR family); SHF87347.1 (HAD superfamily, subfamily IIIB (Acid phosphatase)); SHG04348.1 (HAD superfamily, subfamily IIIB (Acid phosphatase)); SHG04374.1 (HAD superfamily, subfamily IIIB (Acid phosphatase))
Acid phosphatase, class B-like, and Pectate lyase activity: SHE72093.1 (Hypothetical protein); SHF41511.1 (Chitosanase of glycosyl hydrolase group 75); SHF87347.1 (HAD superfamily, subfamily IIIB (Acid phosphatase)); SHG04348.1 (HAD superfamily, subfamily IIIB (Acid phosphatase)); SHG04374.1 (HAD superfamily, subfamily IIIB (Acid phosphatase))
DNA excision, and UvrA DNA-binding domain: uvrB (Excinuclease ABC subunit B); uvrC (Excinuclease ABC subunit C); SHF16540.1 (Excinuclease ABC, A subunit); uvrA (Excinuclease ABC subunit A); SHG51883.1 (DNA helicase-2 / ATP-dependent DNA helicase PcrA)
Mixed, incl. eRF1, domain 2 superfamily, and Protein of unknown function (DUF559): SHE52051.1 (Hypothetical protein); SHE52089.1 (Permease of the drug/metabolite transporter (DMT) superfamily); SHE53457.1 (Protein of unknown function); SHF04119.1 (Hypothetical protein); SHF04157.1 (Hypothetical protein)
Mostly uncharacterized, incl. Malonyltransferase activity, and Alpha-galactosidase, NEW3 domain: SHE57515.1 (Ubiquinone/menaquinone biosynthesis C-methylase UbiE); SHE57588.1 (Hypothetical protein); SHE59307.1 (Alpha-mannosidase); SHE59345.1 ([acyl-carrier-protein] S-malonyltransferase); SHE98069.1 (Methyltransferase domain-containing protein); vapC-2 (Hypothetical protein); SHF39268.1 (Phosphoglycolate phosphatase, HAD superfamily); SHF57155.1 (Hypothetical protein); SHF57188.1 (Hypothetical protein); SHG24089.1 (N-Dimethylarginine dimethylaminohydrolase); SHG51131.1 (Transporter family-2 protein); SHG51163.1 (Predicted arabinose efflux permease, MFS family)
Mixed, incl. Toxin, and Cell motility: vapC-2 (Hypothetical protein); SHF39268.1 (Phosphoglycolate phosphatase, HAD superfamily); SHF57155.1 (Hypothetical protein); SHF57188.1 (Hypothetical protein); SHG51131.1 (Transporter family-2 protein); SHG51163.1 (Predicted arabinose efflux permease, MFS family)
Mixed, incl. Malonyltransferase activity, and Alpha-galactosidase, NEW3 domain: SHE57515.1 (Ubiquinone/menaquinone biosynthesis C-methylase UbiE); SHE57588.1 (Hypothetical protein); SHE59307.1 (Alpha-mannosidase); SHE59345.1 ([acyl-carrier-protein] S-malonyltransferase); SHE98069.1 (Methyltransferase domain-containing protein); SHG24089.1 (N-Dimethylarginine dimethylaminohydrolase)
Cation efflux family, and Nickel cation transport: SHF36370.1 (High-affinity nickel-transport protein); SHF36402.1 (Cation diffusion facilitator family transporter); SHG46665.1 (Amino acid/polyamine/organocation transporter, APC superfamily); SHG46699.1 (Cation diffusion facilitator family transporter); SHG62534.1 (Cobalt-zinc-cadmium efflux system protein)
Mixed, incl. Beta-lactamase, and Helix-turn-helix domain: SHF01145.1 (D-alanyl-D-alanine carboxypeptidase); SHE93683.1 (Hypothetical protein); SHF01178.1 (Hypothetical protein); SHE93715.1 (ATP-binding cassette, subfamily B); SHE93753.1 (Predicted acetyltransferase, GNAT superfamily); menC (O-succinylbenzoate synthase); SHF03355.1 (Glutamate carboxypeptidase); SHF14478.1 (D-alanyl-D-alanine carboxypeptidase); SHF63047.1 (CubicO group peptidase, beta-lactamase class C family); SHF68612.1 (Hypothetical protein); SHF68636.1 (D-alanyl-D-alanine carboxypeptidase); SHF89126.1 (CubicO group peptidase, beta-lactamase class C family); SHF90945.1 (MarR family protein); SHF90976.1 (D-alanyl-D-alanine carboxypeptidase); SHF93723.1 (CubicO group peptidase, beta-lactamase class C family); SHG14531.1 (Dipeptidyl aminopeptidase/acylaminoacyl peptidase); SHG23456.1 (D-alanyl-D-alanine carboxypeptidase); SHG26408.1 (CubicO group peptidase, beta-lactamase class C family); SHG26545.1 (CubicO group peptidase, beta-lactamase class C family); SHG27049.1 (D-alanyl-D-alanine carboxypeptidase); SHG27076.1 (Predicted ATPase); SHG27103.1 (Predicted ATPase); SHG27125.1 (CubicO group peptidase, beta-lactamase class C family); SHG27153.1 (CubicO group peptidase, beta-lactamase class C family); SHG20807.1 (D-alanyl-D-alanine carboxypeptidase); SHG20831.1 (MarR family protein); SHG80766.1 (D-alanyl-D-alanine carboxypeptidase); SHG89641.1 (CubicO group peptidase, beta-lactamase class C family); SHH08379.1 (Hypothetical protein); SHH08407.1 (TIGR03086 family protein); SHH08438.1 (Hypothetical protein); SHH08467.1 (D-alanyl-D-alanine carboxypeptidase)
Beta-lactamase, and Helix-turn-helix domain: SHF01145.1 (D-alanyl-D-alanine carboxypeptidase); SHE93683.1 (Hypothetical protein); SHE93715.1 (ATP-binding cassette, subfamily B); SHE93753.1 (Predicted acetyltransferase, GNAT superfamily); menC (O-succinylbenzoate synthase); SHF03355.1 (Glutamate carboxypeptidase); SHF14478.1 (D-alanyl-D-alanine carboxypeptidase); SHF63047.1 (CubicO group peptidase, beta-lactamase class C family); SHF68612.1 (Hypothetical protein); SHF68636.1 (D-alanyl-D-alanine carboxypeptidase); SHF89126.1 (CubicO group peptidase, beta-lactamase class C family); SHF90945.1 (MarR family protein); SHF90976.1 (D-alanyl-D-alanine carboxypeptidase); SHF93723.1 (CubicO group peptidase, beta-lactamase class C family); SHG14531.1 (Dipeptidyl aminopeptidase/acylaminoacyl peptidase); SHG23456.1 (D-alanyl-D-alanine carboxypeptidase); SHG26408.1 (CubicO group peptidase, beta-lactamase class C family); SHG26545.1 (CubicO group peptidase, beta-lactamase class C family); SHG27049.1 (D-alanyl-D-alanine carboxypeptidase); SHG27076.1 (Predicted ATPase); SHG27103.1 (Predicted ATPase); SHG27125.1 (CubicO group peptidase, beta-lactamase class C family); SHG27153.1 (CubicO group peptidase, beta-lactamase class C family); SHG20807.1 (D-alanyl-D-alanine carboxypeptidase); SHG20831.1 (MarR family protein); SHG80766.1 (D-alanyl-D-alanine carboxypeptidase); SHG89641.1 (CubicO group peptidase, beta-lactamase class C family)
Beta-lactamase, and Helix-turn-helix domain: SHF01145.1 (D-alanyl-D-alanine carboxypeptidase); SHF14478.1 (D-alanyl-D-alanine carboxypeptidase); SHF63047.1 (CubicO group peptidase, beta-lactamase class C family); SHF68612.1 (Hypothetical protein); SHF68636.1 (D-alanyl-D-alanine carboxypeptidase); SHF89126.1 (CubicO group peptidase, beta-lactamase class C family); SHF90945.1 (MarR family protein); SHF90976.1 (D-alanyl-D-alanine carboxypeptidase); SHG23456.1 (D-alanyl-D-alanine carboxypeptidase); SHG26408.1 (CubicO group peptidase, beta-lactamase class C family); SHG26545.1 (CubicO group peptidase, beta-lactamase class C family); SHG27049.1 (D-alanyl-D-alanine carboxypeptidase); SHG27076.1 (Predicted ATPase); SHG27103.1 (Predicted ATPase); SHG27125.1 (CubicO group peptidase, beta-lactamase class C family); SHG27153.1 (CubicO group peptidase, beta-lactamase class C family); SHG20807.1 (D-alanyl-D-alanine carboxypeptidase); SHG20831.1 (MarR family protein); SHG80766.1 (D-alanyl-D-alanine carboxypeptidase); SHG89641.1 (CubicO group peptidase, beta-lactamase class C family)
Beta-lactamase: SHF01145.1 (D-alanyl-D-alanine carboxypeptidase); SHF14478.1 (D-alanyl-D-alanine carboxypeptidase); SHF63047.1 (CubicO group peptidase, beta-lactamase class C family); SHF89126.1 (CubicO group peptidase, beta-lactamase class C family); SHG23456.1 (D-alanyl-D-alanine carboxypeptidase); SHG26408.1 (CubicO group peptidase, beta-lactamase class C family); SHG26545.1 (CubicO group peptidase, beta-lactamase class C family); SHG27049.1 (D-alanyl-D-alanine carboxypeptidase); SHG27076.1 (Predicted ATPase); SHG27103.1 (Predicted ATPase); SHG27125.1 (CubicO group peptidase, beta-lactamase class C family); SHG27153.1 (CubicO group peptidase, beta-lactamase class C family); SHG80766.1 (D-alanyl-D-alanine carboxypeptidase); SHG89641.1 (CubicO group peptidase, beta-lactamase class C family)
MalT-like TPR region, and Beta-lactamase: SHG27049.1 (D-alanyl-D-alanine carboxypeptidase); SHG27076.1 (Predicted ATPase); SHG27103.1 (Predicted ATPase); SHG27125.1 (CubicO group peptidase, beta-lactamase class C family); SHG27153.1 (CubicO group peptidase, beta-lactamase class C family)
Beta-lactamase: SHF14478.1 (D-alanyl-D-alanine carboxypeptidase); SHF63047.1 (CubicO group peptidase, beta-lactamase class C family); SHF89126.1 (CubicO group peptidase, beta-lactamase class C family); SHG23456.1 (D-alanyl-D-alanine carboxypeptidase); SHG26408.1 (CubicO group peptidase, beta-lactamase class C family); SHG80766.1 (D-alanyl-D-alanine carboxypeptidase); SHG89641.1 (CubicO group peptidase, beta-lactamase class C family)
Mixed, incl. Mandelate racemase/muconate lactonizing enzyme, N-terminal domain, and WD40-like beta propeller: SHE93753.1 (Predicted acetyltransferase, GNAT superfamily); menC (O-succinylbenzoate synthase); SHF03355.1 (Glutamate carboxypeptidase); SHF93723.1 (CubicO group peptidase, beta-lactamase class C family); SHG14531.1 (Dipeptidyl aminopeptidase/acylaminoacyl peptidase)
Mostly uncharacterized, incl. Serine aminopeptidase, S33, and CAAX-box protein processing: SHE70576.1 (Dipeptidyl aminopeptidase/acylaminoacyl peptidase); SHF09053.1 (Protein of unknown function); SHF09080.1 (Alpha/beta hydrolase fold); SHF09115.1 (Pimeloyl-ACP methyl ester carboxylesterase); SHF14909.1 (Hypothetical protein); SHF14937.1 (Platelet-activating factor acetylhydrolase, isoform II); SHF17587.1 (ADP-ribose pyrophosphatase YjhB, NUDIX family); SHF61636.1 (GDSL-like Lipase/Acylhydrolase family protein); SHF61668.1 (FBP C-terminal treble-clef zinc-finger); SHF61708.1 (Transcriptional regulator, TetR family); SHF61732.1 (Pimeloyl-ACP methyl ester carboxylesterase); SHF61766.1 (TIR domain-containing protein); SHF61797.1 (Methyltransferase domain-containing protein); SHF54763.1 (Hypothetical protein); SHF54791.1 (AAA domain (dynein-related subfamily)); SHF54819.1 (VWA domain containing CoxE-like protein); SHF54852.1 (Hypothetical protein); SHF54882.1 (Hypothetical protein); SHF82465.1 (Hypothetical protein); SHF82487.1 (Transcriptional regulator, TetR family); SHF87596.1 (Helix-turn-helix domain-containing protein); SHF87625.1 (Pimeloyl-ACP methyl ester carboxylesterase); SHF88452.1 (Hypothetical protein); SHF88480.1 (Helix-turn-helix domain-containing protein); SHF88508.1 (Carboxylate-amine ligase); SHF88533.1 (Arginine decarboxylase); SHF88555.1 (Pro-Hyp dipeptidase. Metallo peptidase. MEROPS family M38); SHF89893.1 (Pimeloyl-ACP methyl ester carboxylesterase); SHF89915.1 (Predicted house-cleaning noncanonical NTP pyrophosphatase, all-alpha N); SHF89943.1 (Predicted acetyltransferase); SHF91623.1 (Transcriptional regulator, TetR family); SHG02953.1 (Chloramphenicol phosphotransferase-like protein); SHG23359.1 (Phosphotransferase enzyme family protein); SHG25439.1 (Hypothetical protein); SHG26745.1 (Hypothetical protein); SHG62570.1 (Transcriptional regulator, PadR family); SHG62612.1 (Carotenoid cleavage dioxygenase); SHG62644.1 (Hypothetical protein); SHG77011.1 (Transcriptional regulator, TetR family); SHG77046.1 (Hypothetical protein); SHG87299.1 (Hypothetical protein); SHG87322.1 (Regulatory protein, luxR family); SHG92455.1 (Pimeloyl-ACP methyl ester carboxylesterase); SHG95054.1 (Hypothetical protein); SHG95090.1 (Hypothetical protein); SHG95131.1 (Pimeloyl-ACP methyl ester carboxylesterase); SHH07970.1 (Protein-L-isoaspartate(D-aspartate) O-methyltransferase (PCMT))
Mixed, incl. CAAX-box protein processing, and Alpha/beta hydrolase family: SHE70576.1 (Dipeptidyl aminopeptidase/acylaminoacyl peptidase); SHF09053.1 (Protein of unknown function); SHF09080.1 (Alpha/beta hydrolase fold); SHF09115.1 (Pimeloyl-ACP methyl ester carboxylesterase); SHF14937.1 (Platelet-activating factor acetylhydrolase, isoform II); SHF17587.1 (ADP-ribose pyrophosphatase YjhB, NUDIX family); SHF61636.1 (GDSL-like Lipase/Acylhydrolase family protein); SHF61668.1 (FBP C-terminal treble-clef zinc-finger); SHF61708.1 (Transcriptional regulator, TetR family); SHF61732.1 (Pimeloyl-ACP methyl ester carboxylesterase); SHF61766.1 (TIR domain-containing protein); SHF61797.1 (Methyltransferase domain-containing protein); SHF82465.1 (Hypothetical protein); SHF82487.1 (Transcriptional regulator, TetR family); SHG02953.1 (Chloramphenicol phosphotransferase-like protein); SHG23359.1 (Phosphotransferase enzyme family protein); SHG25439.1 (Hypothetical protein); SHG26745.1 (Hypothetical protein); SHG62570.1 (Transcriptional regulator, PadR family); SHG62612.1 (Carotenoid cleavage dioxygenase); SHG62644.1 (Hypothetical protein); SHG77011.1 (Transcriptional regulator, TetR family); SHG77046.1 (Hypothetical protein); SHH07970.1 (Protein-L-isoaspartate(D-aspartate) O-methyltransferase (PCMT))
Mixed, incl. CAAX-box protein processing, and Terpene catabolic process: SHE70576.1 (Dipeptidyl aminopeptidase/acylaminoacyl peptidase); SHF14937.1 (Platelet-activating factor acetylhydrolase, isoform II); SHF17587.1 (ADP-ribose pyrophosphatase YjhB, NUDIX family); SHF82465.1 (Hypothetical protein); SHF82487.1 (Transcriptional regulator, TetR family); SHG02953.1 (Chloramphenicol phosphotransferase-like protein); SHG23359.1 (Phosphotransferase enzyme family protein); SHG25439.1 (Hypothetical protein); SHG26745.1 (Hypothetical protein); SHG62570.1 (Transcriptional regulator, PadR family); SHG62612.1 (Carotenoid cleavage dioxygenase); SHG62644.1 (Hypothetical protein); SHG77011.1 (Transcriptional regulator, TetR family); SHG77046.1 (Hypothetical protein); SHH07970.1 (Protein-L-isoaspartate(D-aspartate) O-methyltransferase (PCMT))
Mixed, incl. CAAX-box protein processing, and Protein-L-isoaspartate(D-aspartate) O-methyltransferase (PCMT): SHF82465.1 (Hypothetical protein); SHF82487.1 (Transcriptional regulator, TetR family); SHG02953.1 (Chloramphenicol phosphotransferase-like protein); SHG23359.1 (Phosphotransferase enzyme family protein); SHG25439.1 (Hypothetical protein); SHH07970.1 (Protein-L-isoaspartate(D-aspartate) O-methyltransferase (PCMT))
Mixed, incl. Terpene catabolic process, and Virulence activator alpha C-term: SHE70576.1 (Dipeptidyl aminopeptidase/acylaminoacyl peptidase); SHG62570.1 (Transcriptional regulator, PadR family); SHG62612.1 (Carotenoid cleavage dioxygenase); SHG62644.1 (Hypothetical protein); SHG77011.1 (Transcriptional regulator, TetR family); SHG77046.1 (Hypothetical protein)
Mixed, incl. TIR domain, and Tetracyclin repressor-like, C-terminal domain (WHG): SHF61636.1 (GDSL-like Lipase/Acylhydrolase family protein); SHF61668.1 (FBP C-terminal treble-clef zinc-finger); SHF61708.1 (Transcriptional regulator, TetR family); SHF61732.1 (Pimeloyl-ACP methyl ester carboxylesterase); SHF61766.1 (TIR domain-containing protein); SHF61797.1 (Methyltransferase domain-containing protein)
Mixed, incl. Serine aminopeptidase, S33, and Helix_turn_helix, Arsenical Resistance Operon Repressor: SHF14909.1 (Hypothetical protein); SHF54763.1 (Hypothetical protein); SHF54791.1 (AAA domain (dynein-related subfamily)); SHF54819.1 (VWA domain containing CoxE-like protein); SHF54852.1 (Hypothetical protein); SHF54882.1 (Hypothetical protein); SHF87596.1 (Helix-turn-helix domain-containing protein); SHF87625.1 (Pimeloyl-ACP methyl ester carboxylesterase); SHF88452.1 (Hypothetical protein); SHF88480.1 (Helix-turn-helix domain-containing protein); SHF88508.1 (Carboxylate-amine ligase); SHF88533.1 (Arginine decarboxylase); SHF88555.1 (Pro-Hyp dipeptidase. Metallo peptidase. MEROPS family M38); SHF89893.1 (Pimeloyl-ACP methyl ester carboxylesterase); SHF89915.1 (Predicted house-cleaning noncanonical NTP pyrophosphatase, all-alpha N); SHF89943.1 (Predicted acetyltransferase); SHF91623.1 (Transcriptional regulator, TetR family); SHG87299.1 (Hypothetical protein); SHG87322.1 (Regulatory protein, luxR family); SHG92455.1 (Pimeloyl-ACP methyl ester carboxylesterase); SHG95054.1 (Hypothetical protein); SHG95090.1 (Hypothetical protein); SHG95131.1 (Pimeloyl-ACP methyl ester carboxylesterase)
Mixed, incl. Serine aminopeptidase, S33, and Helix_turn_helix, Arsenical Resistance Operon Repressor: SHF14909.1 (Hypothetical protein); SHF54763.1 (Hypothetical protein); SHF54791.1 (AAA domain (dynein-related subfamily)); SHF54819.1 (VWA domain containing CoxE-like protein); SHF54852.1 (Hypothetical protein); SHF54882.1 (Hypothetical protein); SHF87596.1 (Helix-turn-helix domain-containing protein); SHF87625.1 (Pimeloyl-ACP methyl ester carboxylesterase); SHF88452.1 (Hypothetical protein); SHF88480.1 (Helix-turn-helix domain-containing protein); SHF88508.1 (Carboxylate-amine ligase); SHF88533.1 (Arginine decarboxylase); SHF88555.1 (Pro-Hyp dipeptidase. Metallo peptidase. MEROPS family M38); SHF91623.1 (Transcriptional regulator, TetR family); SHG92455.1 (Pimeloyl-ACP methyl ester carboxylesterase); SHG95054.1 (Hypothetical protein); SHG95090.1 (Hypothetical protein); SHG95131.1 (Pimeloyl-ACP methyl ester carboxylesterase)
Mixed, incl. ATPase, dynein-related, AAA domain, and Magnesium chelatase activity: SHF54763.1 (Hypothetical protein); SHF54791.1 (AAA domain (dynein-related subfamily)); SHF54819.1 (VWA domain containing CoxE-like protein); SHF54852.1 (Hypothetical protein); SHF54882.1 (Hypothetical protein)
Primosome, and Single-stranded DNA-binding protein: SHE61658.1 (Single-strand binding protein); SHE61762.1 (Primary replicative DNA helicase); priA (Replication restart DNA helicase PriA); dnaG (DNA primase); SHG74702.1 (Single-strand DNA-binding protein); SHG89850.1 (Single-strand DNA-binding protein)
Mixed, incl. Serine aminopeptidase, S33, and Helix_turn_helix, Arsenical Resistance Operon Repressor: SHF14909.1 (Hypothetical protein); SHF87596.1 (Helix-turn-helix domain-containing protein); SHF87625.1 (Pimeloyl-ACP methyl ester carboxylesterase); SHF88452.1 (Hypothetical protein); SHF88480.1 (Helix-turn-helix domain-containing protein); SHF91623.1 (Transcriptional regulator, TetR family)
Mixed, incl. Phosphoribosyl-ATP pyrophosphohydrolase, and AAA domain: SHF89893.1 (Pimeloyl-ACP methyl ester carboxylesterase); SHF89915.1 (Predicted house-cleaning noncanonical NTP pyrophosphatase, all-alpha N); SHF89943.1 (Predicted acetyltransferase); SHG87299.1 (Hypothetical protein); SHG87322.1 (Regulatory protein, luxR family)
Mixed, incl. BetI-type transcriptional repressor, C-terminal, and Carboxylesterase, type B: SHF15378.1 (Drug resistance transporter, EmrB/QacA subfamily); SHF15407.1 (Transcriptional regulator, TetR family); SHF15443.1 (Hypothetical protein); SHF15474.1 (Hypothetical protein); SHF15507.1 (Hypothetical protein); SHF33678.1 (DNA-binding transcriptional regulator, MarR family); SHF65224.1 (Transcriptional regulator, TetR family); SHF66809.1 (Putative intracellular protease/amidase); SHF66836.1 (Transcriptional regulator, TetR family); SHF66865.1 (Hypothetical protein); SHF91006.1 (Transcriptional regulator, TetR family); SHF91033.1 (Hypothetical protein); SHF91067.1 (Alpha/beta hydrolase family protein); SHF91088.1 (Ribosomal protein S18 acetylase RimI); SHF92786.1 (Transcriptional regulator, TetR family); SHG22638.1 (DNA-binding transcriptional regulator, MerR family); SHG22667.1 (NAD(P)-dependent dehydrogenase, short-chain alcohol dehydrogenase fami); SHG22694.1 (Transcriptional regulator, TetR family); SHG22716.1 (Hypothetical protein); SHG22742.1 (Para-nitrobenzyl esterase); SHG79414.1 (Transcriptional regulator, TetR family); SHG94389.1 (Transcriptional regulator, TetR family); SHH01296.1 (Transcriptional regulator, TetR family)
Mixed, incl. BetI-type transcriptional repressor, C-terminal, and Winged helix DNA-binding domain: SHF33678.1 (DNA-binding transcriptional regulator, MarR family); SHF65224.1 (Transcriptional regulator, TetR family); SHF66809.1 (Putative intracellular protease/amidase); SHF66836.1 (Transcriptional regulator, TetR family); SHF66865.1 (Hypothetical protein); SHF91006.1 (Transcriptional regulator, TetR family); SHF91033.1 (Hypothetical protein); SHF91067.1 (Alpha/beta hydrolase family protein); SHF91088.1 (Ribosomal protein S18 acetylase RimI); SHF92786.1 (Transcriptional regulator, TetR family); SHG22694.1 (Transcriptional regulator, TetR family); SHG79414.1 (Transcriptional regulator, TetR family); SHG94389.1 (Transcriptional regulator, TetR family); SHH01296.1 (Transcriptional regulator, TetR family)
BetI-type transcriptional repressor, C-terminal: SHF65224.1 (Transcriptional regulator, TetR family); SHF92786.1 (Transcriptional regulator, TetR family); SHG22694.1 (Transcriptional regulator, TetR family); SHG79414.1 (Transcriptional regulator, TetR family); SHG94389.1 (Transcriptional regulator, TetR family); SHH01296.1 (Transcriptional regulator, TetR family)
Mixed, incl. Drug resistance transporter EmrB-like, and BetI-type transcriptional repressor, C-terminal: SHF15378.1 (Drug resistance transporter, EmrB/QacA subfamily); SHF15407.1 (Transcriptional regulator, TetR family); SHF15443.1 (Hypothetical protein); SHF15474.1 (Hypothetical protein); SHF15507.1 (Hypothetical protein)
Mostly uncharacterized, incl. Serine aminopeptidase, S33, and Protein alkylation: SHE96985.1 (Response regulator receiver and ANTAR domain protein); SHF01308.1 (Hypothetical protein); SHF64370.1 (Phosphotransferase enzyme family protein); SHF64398.1 (Type I phosphodiesterase / nucleotide pyrophosphatase); SHF67839.1 (Saccharopine dehydrogenase, NADP-dependent); SHF67869.1 (Hypothetical protein); SHF67896.1 (Transcriptional regulator, PaaX family); SHF67920.1 (Amino acid/amide ABC transporter substrate-binding protein, HAAT famil); SHF55159.1 (Threonine/homoserine/homoserine lactone efflux protein); SHF55186.1 (Major Facilitator Superfamily protein); SHF55212.1 (DNA-binding transcriptional regulator, Lrp family); SHG23190.1 (Putative acetyltransferase); SHG25703.1 (Hypothetical protein); SHG25726.1 (Pimeloyl-ACP methyl ester carboxylesterase); SHG27534.1 (Pimeloyl-ACP methyl ester carboxylesterase); SHG22473.1 (Radical SAM superfamily protein); SHG22500.1 (Predicted oxidoreductase); SHG22527.1 (Adenylate cyclase, class 2); SHG76310.1 (HD domain-containing protein); SHG76347.1 (Hypothetical protein); SHG76387.1 (Transcriptional regulator, PadR family); SHG76421.1 (Hypothetical protein); SHG76460.1 (Immunity protein Imm1); SHG76498.1 (DUF218 domain-containing protein); SHG80526.1 (Hypothetical protein); SHG80555.1 (protein-L-isoaspartate(D-aspartate) O-methyltransferase); SHG80584.1 (Lanthionine synthetase C-like protein); SHG80611.1 (Lantibiotic dehydratase, C terminus); SHG80642.1 (FxLD family lantipeptide)
Mostly uncharacterized, incl. Adenylyl cyclase CyaB, and Lantibiotic dehydratase, N terminus: SHF55159.1 (Threonine/homoserine/homoserine lactone efflux protein); SHF55186.1 (Major Facilitator Superfamily protein); SHF55212.1 (DNA-binding transcriptional regulator, Lrp family); SHG27534.1 (Pimeloyl-ACP methyl ester carboxylesterase); SHG22473.1 (Radical SAM superfamily protein); SHG22500.1 (Predicted oxidoreductase); SHG22527.1 (Adenylate cyclase, class 2); SHG80526.1 (Hypothetical protein); SHG80555.1 (protein-L-isoaspartate(D-aspartate) O-methyltransferase); SHG80584.1 (Lanthionine synthetase C-like protein); SHG80611.1 (Lantibiotic dehydratase, C terminus); SHG80642.1 (FxLD family lantipeptide)
Mixed, incl. Lantibiotic dehydratase, N terminus, and Lantibiotic biosynthesis dehydratase C-term: SHG27534.1 (Pimeloyl-ACP methyl ester carboxylesterase); SHG80526.1 (Hypothetical protein); SHG80555.1 (protein-L-isoaspartate(D-aspartate) O-methyltransferase); SHG80584.1 (Lanthionine synthetase C-like protein); SHG80611.1 (Lantibiotic dehydratase, C terminus)
Mostly uncharacterized, incl. ANTAR domain, and Choline/ethanolamine kinase: SHE96985.1 (Response regulator receiver and ANTAR domain protein); SHF64370.1 (Phosphotransferase enzyme family protein); SHF64398.1 (Type I phosphodiesterase / nucleotide pyrophosphatase); SHF67839.1 (Saccharopine dehydrogenase, NADP-dependent); SHF67869.1 (Hypothetical protein); SHF67896.1 (Transcriptional regulator, PaaX family); SHF67920.1 (Amino acid/amide ABC transporter substrate-binding protein, HAAT famil); SHG76310.1 (HD domain-containing protein); SHG76347.1 (Hypothetical protein); SHG76387.1 (Transcriptional regulator, PadR family); SHG76421.1 (Hypothetical protein); SHG76460.1 (Immunity protein Imm1); SHG76498.1 (DUF218 domain-containing protein)
